A KEGG organism pathway
Organism: Frankia casuarinae (Prokaryotes > Bacteria > Actinomycetota > Frankia)
Derived from the reference map by orthology, which does not show that the pathway is active here.

Reactions
- 1D-myo-Inositol 3-phosphate => myo-Inositol. 1D-myo-Inositol 3-phosphate + H2O <=> myo-Inositol + Orthophosphate (R01187, EC 3.1.3.25). Catalysed by myo-inositol-1(or 4)-monophosphatase: Francci3_1313.
- Inositol 1-phosphate => myo-Inositol. Inositol 1-phosphate + H2O <=> myo-Inositol + Orthophosphate (R01185, EC 3.1.3.25). Catalysed by myo-inositol-1(or 4)-monophosphatase: Francci3_1313.
- myo-Inositol <=> 2,4,6/3,5-Pentahydroxycyclohexanone. myo-Inositol + NAD+ <=> 2,4,6/3,5-Pentahydroxycyclohexanone + NADH + H+ (R01183, EC 1.1.1.18). Catalysed by myo-inositol 2-dehydrogenase / D-chiro-inositol 1-dehydrogenase: Francci3_3374.
- Glycerone phosphate => D-Glyceraldehyde 3-phosphate. D-Glyceraldehyde 3-phosphate <=> Glycerone phosphate (R01015, EC 5.3.1.1). Catalysed by triosephosphate isomerase (TIM): Francci3_1639.
- myo-Inositol 4-phosphate => myo-Inositol. myo-Inositol 4-phosphate + H2O <=> myo-Inositol + Orthophosphate (R01186, EC 3.1.3.25). Catalysed by myo-inositol-1(or 4)-monophosphatase: Francci3_1313.
- D-Glucose 6-phosphate <=> 1D-myo-Inositol 3-phosphate (R07324, EC 5.5.1.4). Catalysed by myo-inositol-1-phosphate synthase: Francci3_4529.
- 1D-chiro-Inositol <=> 1-Keto-D-chiro-inositol. 1D-chiro-Inositol + NAD+ <=> 1-Keto-D-chiro-inositol + NADH + H+ (R09951, EC 1.1.1.369). Catalysed by myo-inositol 2-dehydrogenase / D-chiro-inositol 1-dehydrogenase: Francci3_3374.

Other genes on the map
- Francci3_1362: CDP-diacylglycerol inositol 3-phosphatidyltransferase K27681

This pathway is Inositol phosphate metabolism - Frankia casuarinae.
KEGG pathway fra00562
Class: Metabolism > Carbohydrate metabolism
